Organism: Pseudohalioglobus sediminis. Proteins placed by automatic annotation (unreviewed entries).

Sub-pathway: AMP from ADP
Step 1 of 1: adenylate kinase (EC 2.7.4.3). Genes: adk (F0M18_05725, A0A5B0X578)
  AMP + ATP = 2 ADP [RHEA:12973]

Pathway: AMP biosynthesis via salvage pathway (purine metabolism) in Pseudohalioglobus sediminis.
